A KEGG organism pathway
Organism: Aquimarina rhodophyticola (Prokaryotes > Bacteria > Bacteroidota > Aquimarina)
Genes are placed on KEGG's reference pathway by orthology. The organism may not use every step.
Only part of this genome's gene assignments is listed here.

[Reactions]
- D-Glucuronate <=> D-Fructuronate (R01482, EC 5.3.1.12). Catalysed by glucuronate isomerase: uxaC (ACE939_03185).
- D-Galacturonate <=> D-Tagaturonate (R01983, EC 5.3.1.12). Catalysed by glucuronate isomerase: uxaC.

This pathway is Pentose and glucuronate interconversions - Aquimarina rhodophyticola.
KEGG pathway arho00040
Class: Metabolism > Carbohydrate metabolism
